Nutrient uptake > nitrogen assimilation > nitrate assimilation
Solanum tuberosum, MapMan bin assignment (PLAZA 5.0)

Identifier: 25.1.3
Parent bin: Nutrient uptake > nitrogen assimilation
Child terms with annotated genes: Nutrient uptake > nitrogen assimilation > nitrate assimilation > nitrate reductase (1); Nutrient uptake > nitrogen assimilation > nitrate assimilation > nitrite reductase (2)

Nutrient uptake > nitrogen assimilation > nitrate assimilation > nitrate reductase (1):
NR3

Nutrient uptake > nitrogen assimilation > nitrate assimilation > nitrite reductase (2):
- LOC102596437 (ferredoxin--nitrite reductase, chloroplastic-like)
- PGSC0003DMG400025823
